# Fatty acid biosynthesis - Chlorocebus sabaeus (green monkey)
KEGG pathway csab00061
Organism: Chlorocebus sabaeus (green monkey) (Eukaryotes > Animals > Mammals > Primates)
Projected from a reference pathway through KEGG orthologs, so not all of it need apply to this organism.
Class: Metabolism > Lipid metabolism

Fatty acid biosynthesis, elongation (module M00083, complete in this genome):
1. Acetyl-[acyl-carrier protein] + Malonyl-[acyl-carrier protein] => Acetoacetyl-[acp]. Acetyl-[acyl-carrier protein] + Malonyl-[acyl-carrier protein] <=> Acetoacetyl-[acp] + CO2 + Acyl-carrier protein (R04355, EC 2.3.1.179, 2.3.1.85). Catalysed by fatty acid synthase, animal type: FASN (103243754); 3-oxoacyl-[acyl-carrier-protein] synthase II: OXSM (103241777).
2. Acetoacetyl-[acp] <=> (3R)-3-Hydroxybutanoyl-[acyl-carrier protein]. (3R)-3-Hydroxybutanoyl-[acyl-carrier protein] + NADP+ <=> Acetoacetyl-[acp] + NADPH + H+ (R04533, EC 2.3.1.85, 1.1.1.-). Catalysed by fatty acid synthase, animal type: FASN; carbonyl reductase 4 / 3-oxoacyl-[acyl-carrier protein] reductase beta subunit: CBR4 (103236512).
3. (3R)-3-Hydroxybutanoyl-[acyl-carrier protein] <=> But-2-enoyl-[acyl-carrier protein]. (3R)-3-Hydroxybutanoyl-[acyl-carrier protein] <=> But-2-enoyl-[acyl-carrier protein] + H2O (R04428, EC 2.3.1.85, 4.2.1.-). Catalysed by fatty acid synthase, animal type: FASN; 3-hydroxyacyl-thioester dehydratase, animal type: 103227809.
4. But-2-enoyl-[acyl-carrier protein] <=> Butyryl-[acp]. Butyryl-[acp] + NADP+ <=> But-2-enoyl-[acyl-carrier protein] + NADPH + H+ (R04430, EC 2.3.1.85, 1.3.1.-). Catalysed by fatty acid synthase, animal type: FASN; mitochondrial enoyl-[acyl-carrier protein] reductase / trans-2-enoyl-CoA reductase: MECR (103225243).
5. Butyryl-[acp] + Malonyl-[acyl-carrier protein] => 3-Oxohexanoyl-[acp]. Butyryl-[acp] + Malonyl-[acyl-carrier protein] <=> 3-Oxohexanoyl-[acp] + CO2 + Acyl-carrier protein (R04952, EC 2.3.1.179, 2.3.1.85). Catalysed by fatty acid synthase, animal type: FASN; 3-oxoacyl-[acyl-carrier-protein] synthase II: OXSM.
6. 3-Oxohexanoyl-[acp] <=> (3R)-3-Hydroxyhexanoyl-[acyl-carrier protein]. (3R)-3-Hydroxyhexanoyl-[acyl-carrier protein] + NADP+ <=> 3-Oxohexanoyl-[acp] + NADPH + H+ (R04953, EC 2.3.1.85, 1.1.1.-). Catalysed by fatty acid synthase, animal type: FASN; carbonyl reductase 4 / 3-oxoacyl-[acyl-carrier protein] reductase beta subunit: CBR4.
7. (3R)-3-Hydroxyhexanoyl-[acyl-carrier protein] <=> trans-Hex-2-enoyl-[acp]. (3R)-3-Hydroxyhexanoyl-[acyl-carrier protein] <=> trans-Hex-2-enoyl-[acp] + H2O (R04954, EC 2.3.1.85, 4.2.1.-). Catalysed by fatty acid synthase, animal type: FASN; 3-hydroxyacyl-thioester dehydratase, animal type: 103227809.
8. trans-Hex-2-enoyl-[acp] <=> Hexanoyl-[acp]. Hexanoyl-[acp] + NADP+ <=> trans-Hex-2-enoyl-[acp] + NADPH + H+ (R04956, EC 2.3.1.85, 1.3.1.-). Catalysed by fatty acid synthase, animal type: FASN; mitochondrial enoyl-[acyl-carrier protein] reductase / trans-2-enoyl-CoA reductase: MECR.
9. Hexanoyl-[acp] + Malonyl-[acyl-carrier protein] => 3-Oxooctanoyl-[acp]. Hexanoyl-[acp] + Malonyl-[acyl-carrier protein] <=> 3-Oxooctanoyl-[acp] + CO2 + Acyl-carrier protein (R04957, EC 2.3.1.179, 2.3.1.85). Catalysed by fatty acid synthase, animal type: FASN; 3-oxoacyl-[acyl-carrier-protein] synthase II: OXSM.
10. 3-Oxooctanoyl-[acp] <=> (3R)-3-Hydroxyoctanoyl-[acyl-carrier protein]. (3R)-3-Hydroxyoctanoyl-[acyl-carrier protein] + NADP+ <=> 3-Oxooctanoyl-[acp] + NADPH + H+ (R04536, EC 2.3.1.85, 1.1.1.-). Catalysed by fatty acid synthase, animal type: FASN; carbonyl reductase 4 / 3-oxoacyl-[acyl-carrier protein] reductase beta subunit: CBR4.
11. (3R)-3-Hydroxyoctanoyl-[acyl-carrier protein] <=> trans-Oct-2-enoyl-[acp]. (3R)-3-Hydroxyoctanoyl-[acyl-carrier protein] <=> trans-Oct-2-enoyl-[acp] + H2O (R04537, EC 2.3.1.85, 4.2.1.-). Catalysed by fatty acid synthase, animal type: FASN; 3-hydroxyacyl-thioester dehydratase, animal type: 103227809.
12. trans-Oct-2-enoyl-[acp] <=> Octanoyl-[acp]. Octanoyl-[acp] + NADP+ <=> trans-Oct-2-enoyl-[acp] + NADPH + H+ (R04959, EC 2.3.1.85, 1.3.1.-). Catalysed by fatty acid synthase, animal type: FASN; mitochondrial enoyl-[acyl-carrier protein] reductase / trans-2-enoyl-CoA reductase: MECR.
13. Octanoyl-[acp] + Malonyl-[acyl-carrier protein] => 3-Oxodecanoyl-[acp]. Octanoyl-[acp] + Malonyl-[acyl-carrier protein] <=> 3-Oxodecanoyl-[acp] + CO2 + Acyl-carrier protein (R04960, EC 2.3.1.179, 2.3.1.85). Catalysed by fatty acid synthase, animal type: FASN; 3-oxoacyl-[acyl-carrier-protein] synthase II: OXSM.
14. 3-Oxodecanoyl-[acp] <=> (3R)-3-Hydroxydecanoyl-[acyl-carrier protein]. (3R)-3-Hydroxydecanoyl-[acyl-carrier protein] + NADP+ <=> 3-Oxodecanoyl-[acp] + NADPH (R04534, EC 2.3.1.85, 1.1.1.-). Catalysed by fatty acid synthase, animal type: FASN; carbonyl reductase 4 / 3-oxoacyl-[acyl-carrier protein] reductase beta subunit: CBR4.
15. (3R)-3-Hydroxydecanoyl-[acyl-carrier protein] <=> trans-Dec-2-enoyl-[acp]. (3R)-3-Hydroxydecanoyl-[acyl-carrier protein] <=> trans-Dec-2-enoyl-[acp] + H2O (R04535, EC 2.3.1.85, 4.2.1.-). Catalysed by fatty acid synthase, animal type: FASN; 3-hydroxyacyl-thioester dehydratase, animal type: 103227809.
16. trans-Dec-2-enoyl-[acp] <=> Decanoyl-[acp]. Decanoyl-[acp] + NADP+ <=> trans-Dec-2-enoyl-[acp] + NADPH + H+ (R04962, EC 2.3.1.85, 1.3.1.-). Catalysed by fatty acid synthase, animal type: FASN; mitochondrial enoyl-[acyl-carrier protein] reductase / trans-2-enoyl-CoA reductase: MECR.
17. Decanoyl-[acp] + Malonyl-[acyl-carrier protein] => 3-Oxododecanoyl-[acp]. Decanoyl-[acp] + Malonyl-[acyl-carrier protein] <=> 3-Oxododecanoyl-[acp] + CO2 + Acyl-carrier protein (R04963, EC 2.3.1.179, 2.3.1.85). Catalysed by fatty acid synthase, animal type: FASN; 3-oxoacyl-[acyl-carrier-protein] synthase II: OXSM.
18. 3-Oxododecanoyl-[acp] <=> (3R)-3-Hydroxydodecanoyl-[acyl-carrier protein]. (3R)-3-Hydroxydodecanoyl-[acyl-carrier protein] + NADP+ <=> 3-Oxododecanoyl-[acp] + NADPH + H+ (R04964, EC 2.3.1.85, 1.1.1.-). Catalysed by fatty acid synthase, animal type: FASN; carbonyl reductase 4 / 3-oxoacyl-[acyl-carrier protein] reductase beta subunit: CBR4.
19. (3R)-3-Hydroxydodecanoyl-[acyl-carrier protein] <=> trans-Dodec-2-enoyl-[acp]. (3R)-3-Hydroxydodecanoyl-[acyl-carrier protein] <=> trans-Dodec-2-enoyl-[acp] + H2O (R04965, EC 2.3.1.85, 4.2.1.-). Catalysed by fatty acid synthase, animal type: FASN; 3-hydroxyacyl-thioester dehydratase, animal type: 103227809.
20. trans-Dodec-2-enoyl-[acp] <=> Dodecanoyl-[acyl-carrier protein]. Dodecanoyl-[acyl-carrier protein] + NADP+ <=> trans-Dodec-2-enoyl-[acp] + NADPH + H+ (R04725, EC 2.3.1.85, 1.3.1.-). Catalysed by fatty acid synthase, animal type: FASN; mitochondrial enoyl-[acyl-carrier protein] reductase / trans-2-enoyl-CoA reductase: MECR.
21. Dodecanoyl-[acyl-carrier protein] + Malonyl-[acyl-carrier protein] => 3-Oxotetradecanoyl-[acp]. Dodecanoyl-[acyl-carrier protein] + Malonyl-[acyl-carrier protein] <=> 3-Oxotetradecanoyl-[acp] + CO2 + Acyl-carrier protein (R04726, EC 2.3.1.179, 2.3.1.85). Catalysed by fatty acid synthase, animal type: FASN; 3-oxoacyl-[acyl-carrier-protein] synthase II: OXSM.
22. 3-Oxotetradecanoyl-[acp] <=> (3R)-3-Hydroxytetradecanoyl-[acyl-carrier protein]. (3R)-3-Hydroxytetradecanoyl-[acyl-carrier protein] + NADP+ <=> 3-Oxotetradecanoyl-[acp] + NADPH + H+ (R04566, EC 2.3.1.85, 1.1.1.-). Catalysed by fatty acid synthase, animal type: FASN; carbonyl reductase 4 / 3-oxoacyl-[acyl-carrier protein] reductase beta subunit: CBR4.
23. (3R)-3-Hydroxytetradecanoyl-[acyl-carrier protein] <=> trans-Tetradec-2-enoyl-[acp]. (3R)-3-Hydroxytetradecanoyl-[acyl-carrier protein] <=> trans-Tetradec-2-enoyl-[acp] + H2O (R04568, EC 2.3.1.85, 4.2.1.-). Catalysed by fatty acid synthase, animal type: FASN; 3-hydroxyacyl-thioester dehydratase, animal type: 103227809.
24. trans-Tetradec-2-enoyl-[acp] <=> Tetradecanoyl-[acp]. Tetradecanoyl-[acp] + NADP+ <=> trans-Tetradec-2-enoyl-[acp] + NADPH + H+ (R04967, EC 2.3.1.85, 1.3.1.-). Catalysed by fatty acid synthase, animal type: FASN; mitochondrial enoyl-[acyl-carrier protein] reductase / trans-2-enoyl-CoA reductase: MECR.
25. Tetradecanoyl-[acp] + Malonyl-[acyl-carrier protein] => 3-Oxohexadecanoyl-[acp]. Tetradecanoyl-[acp] + Malonyl-[acyl-carrier protein] <=> 3-Oxohexadecanoyl-[acp] + CO2 + Acyl-carrier protein (R04968, EC 2.3.1.179, 2.3.1.85). Catalysed by fatty acid synthase, animal type: FASN; 3-oxoacyl-[acyl-carrier-protein] synthase II: OXSM.
26. 3-Oxohexadecanoyl-[acp] <=> (3R)-3-Hydroxypalmitoyl-[acyl-carrier protein]. (3R)-3-Hydroxypalmitoyl-[acyl-carrier protein] + NADP+ <=> 3-Oxohexadecanoyl-[acp] + NADPH + H+ (R04543, EC 2.3.1.85, 1.1.1.-). Catalysed by fatty acid synthase, animal type: FASN; carbonyl reductase 4 / 3-oxoacyl-[acyl-carrier protein] reductase beta subunit: CBR4.
27. (3R)-3-Hydroxypalmitoyl-[acyl-carrier protein] <=> trans-Hexadec-2-enoyl-[acp]. (3R)-3-Hydroxypalmitoyl-[acyl-carrier protein] <=> trans-Hexadec-2-enoyl-[acp] + H2O (R04544, EC 2.3.1.85, 4.2.1.-). Catalysed by fatty acid synthase, animal type: FASN; 3-hydroxyacyl-thioester dehydratase, animal type: 103227809.
28. trans-Hexadec-2-enoyl-[acp] <=> Hexadecanoyl-[acp]. Hexadecanoyl-[acp] + NADP+ <=> trans-Hexadec-2-enoyl-[acp] + NADPH + H+ (R04970, EC 2.3.1.85, 1.3.1.-). Catalysed by fatty acid synthase, animal type: FASN; mitochondrial enoyl-[acyl-carrier protein] reductase / trans-2-enoyl-CoA reductase: MECR.

Fatty acid biosynthesis, initiation (module M00082, complete in this genome):
1. Acetyl-CoA <=> Malonyl-CoA. ATP + Acetyl-CoA + HCO3- <=> ADP + Orthophosphate + Malonyl-CoA (R00742, EC 6.4.1.2). Catalysed by acetyl-CoA carboxylase / biotin carboxylase 2: ACACB (103239081); acetyl-CoA carboxylase / biotin carboxylase 1: ACACA (103242788).
2. Malonyl-CoA => Malonyl-[acyl-carrier protein]. Malonyl-CoA + Acyl-carrier protein <=> CoA + Malonyl-[acyl-carrier protein] (R01626, EC 2.3.1.39, 2.3.1.85). Catalysed by [acyl-carrier-protein] S-malonyltransferase: MCAT (103223434); fatty acid synthase, animal type: FASN.
3. From the substrate of step 1: Acetyl-CoA => Acetyl-[acyl-carrier protein]. Acetyl-CoA + Acyl-carrier protein <=> CoA + Acetyl-[acyl-carrier protein] (R01624, EC 2.3.1.85). Catalysed by fatty acid synthase, animal type: FASN.
4. Acetyl-[acyl-carrier protein] + Malonyl-[acyl-carrier protein] => Acetoacetyl-[acp]. Reaction R04355 (FASN, OXSM), as in step 1 of module M00083.

Further reactions:
* Hexadecanoic acid => Palmitoyl-CoA. ATP + Hexadecanoic acid + CoA <=> AMP + Palmitoyl-CoA + Diphosphate (R01280, EC 6.2.1.3). Catalysed by long-chain-fatty-acid---CoA ligase: ACSL6 (103244500), ACSL1 (103236617), ACSL5 (103216528), ACSL4 (103232963), 103246651, ACSL3 (103217943); long-chain-fatty-acid---CoA ligase: ACSBG2 (103234340), ACSBG1 (103245257).
* Acyl-[acyl-carrier protein] + Malonyl-[acyl-carrier protein] => 3-Oxoacyl-[acyl-carrier protein]. Acyl-[acyl-carrier protein] + Malonyl-[acyl-carrier protein] <=> 3-Oxoacyl-[acyl-carrier protein] + CO2 + Acyl-carrier protein (R02768, EC 2.3.1.179). Catalysed by 3-oxoacyl-[acyl-carrier-protein] synthase II: OXSM.
* 3-Oxoacyl-[acyl-carrier protein] <=> (3R)-3-Hydroxyacyl-[acyl-carrier protein]. (3R)-3-Hydroxyacyl-[acyl-carrier protein] + NADP+ <=> 3-Oxoacyl-[acyl-carrier protein] + NADPH + H+ (R02767, EC 1.1.1.-). Catalysed by carbonyl reductase 4 / 3-oxoacyl-[acyl-carrier protein] reductase beta subunit: CBR4.
* (3R)-3-Hydroxyacyl-[acyl-carrier protein] <=> trans-2,3-Dehydroacyl-[acyl-carrier protein]. (3R)-3-Hydroxyacyl-[acyl-carrier protein] <=> trans-2,3-Dehydroacyl-[acyl-carrier protein] + H2O (R10208, EC 4.2.1.-). Catalysed by 3-hydroxyacyl-thioester dehydratase, animal type: 103227809.
* trans-2,3-Dehydroacyl-[acyl-carrier protein] <=> Acyl-[acyl-carrier protein]. Acyl-[acyl-carrier protein] + NADP+ <=> trans-2,3-Dehydroacyl-[acyl-carrier protein] + NADPH + H+ (R01404, EC 1.3.1.-). Catalysed by fatty acid synthase, animal type: FASN; mitochondrial enoyl-[acyl-carrier protein] reductase / trans-2-enoyl-CoA reductase: MECR.
* Hexadecanoyl-[acp] + Malonyl-[acyl-carrier protein] => 3-Oxostearoyl-[acp]. Hexadecanoyl-[acp] + Malonyl-[acyl-carrier protein] <=> 3-Oxostearoyl-[acp] + Acyl-carrier protein + CO2 (R07762, EC 2.3.1.179). Catalysed by 3-oxoacyl-[acyl-carrier-protein] synthase II: OXSM.
* Octanoyl-[acp] => Octanoic acid. Octanoyl-[acp] + H2O <=> Acyl-carrier protein + Octanoic acid (R08157, EC 3.1.2.21). Catalysed by medium-chain acyl-[acyl-carrier-protein] hydrolase: OLAH (103237931).
* Decanoyl-[acp] => Decanoic acid. Decanoyl-[acp] + H2O <=> Acyl-carrier protein + Decanoic acid (R08158, EC 3.1.2.21). Catalysed by medium-chain acyl-[acyl-carrier-protein] hydrolase: OLAH.
* Dodecanoyl-[acyl-carrier protein] => Dodecanoic acid. Dodecanoyl-[acyl-carrier protein] + H2O <=> Acyl-carrier protein + Dodecanoic acid (R04014, EC 3.1.2.21). Catalysed by medium-chain acyl-[acyl-carrier-protein] hydrolase: OLAH.
* Tetradecanoyl-[acp] => Tetradecanoic acid. Tetradecanoyl-[acp] + H2O <=> Acyl-carrier protein + Tetradecanoic acid (R08159, EC 3.1.2.14). Catalysed by fatty acid synthase, animal type: FASN.
* Hexadecanoyl-[acp] => Hexadecanoic acid. Hexadecanoyl-[acp] + H2O <=> Acyl-carrier protein + Hexadecanoic acid (R01706, EC 2.3.1.85). Catalysed by fatty acid synthase, animal type: FASN.
* Malonyl-CoA + Acetyl-CoA => Long-chain fatty acid. Acetyl-CoA + n Malonyl-CoA + 2n NADPH + 2n H+ <=> Long-chain fatty acid + n CO2 + 2n NADP+ + (n+1) CoA + n H2O (R05188, EC 2.3.1.85). Catalysed by fatty acid synthase, animal type: FASN.
* Long-chain fatty acid => Long-chain acyl-CoA. ATP + Long-chain fatty acid + CoA <=> AMP + Diphosphate + Long-chain acyl-CoA (R00390, EC 6.2.1.3). Catalysed by long-chain-fatty-acid---CoA ligase: ACSL6, ACSL1, ACSL5, ACSL4, 103246651, ACSL3; long-chain-fatty-acid---CoA ligase: ACSBG2, ACSBG1.
* Malonate => Malonyl-CoA. ATP + Malonate + CoA <=> AMP + Diphosphate + Malonyl-CoA (R12300, EC 6.2.1.76, 6.2.1.-). Catalysed by malonyl-CoA/methylmalonyl-CoA synthetase: ACSF3 (103233469).
* Long-chain acyl-[acyl-carrier protein] => Long-chain fatty acid. Long-chain acyl-[acyl-carrier protein] + H2O <=> Acyl-carrier protein + Long-chain fatty acid (R12329, EC 3.1.2.21). Catalysed by medium-chain acyl-[acyl-carrier-protein] hydrolase: OLAH.

Other genes on the map:
* NDUFAB1 (103229745): NADH:ubiquinone oxidoreductase subunit AB1 [K03955]
* HSD17B8 (103221677): hydroxysteroid 17-beta dehydrogenase 8 [K13370; EC 1.1.1.62, 1.1.1.239]

Compounds on the reference map, across all species:
Acetyl-CoA; Malonyl-CoA; Palmitoyl-CoA; Acyl-[acyl-carrier protein]; Acyl-carrier protein; Hexadecanoic acid; Malonate; Long-chain fatty acid; 3-Oxoacyl-[acyl-carrier protein]; trans-2,3-Dehydroacyl-[acyl-carrier protein]; (9Z)-Octadecenoic acid; Oleoyl-[acyl-carrier protein]; Malonyl-[acyl-carrier protein]; (3R)-3-Hydroxyacyl-[acyl-carrier protein]; Octadecanoic acid; Decanoic acid; Dodecanoic acid; Long-chain acyl-CoA; Acetyl-[acyl-carrier protein]; Octadecanoyl-[acyl-carrier protein]; cis-Dec-3-enoyl-[acp]; But-2-enoyl-[acyl-carrier protein]; (3R)-3-Hydroxybutanoyl-[acyl-carrier protein]; (3R)-3-Hydroxydecanoyl-[acyl-carrier protein]; (3R)-3-Hydroxyoctanoyl-[acyl-carrier protein]; (3R)-3-Hydroxypalmitoyl-[acyl-carrier protein]; (3R)-3-Hydroxytetradecanoyl-[acyl-carrier protein]; Dodecanoyl-[acyl-carrier protein]; Acetoacetyl-[acp]; Butyryl-[acp]; 3-Oxohexanoyl-[acp]; (3R)-3-Hydroxyhexanoyl-[acyl-carrier protein]; trans-Hex-2-enoyl-[acp]; Hexanoyl-[acp]; 3-Oxooctanoyl-[acp]; trans-Oct-2-enoyl-[acp]; Octanoyl-[acp]; 3-Oxodecanoyl-[acp]; trans-Dec-2-enoyl-[acp]; Decanoyl-[acp]; 3-Oxododecanoyl-[acp]; (3R)-3-Hydroxydodecanoyl-[acyl-carrier protein]; trans-Dodec-2-enoyl-[acp]; 3-Oxotetradecanoyl-[acp]; trans-Tetradec-2-enoyl-[acp]; Tetradecanoyl-[acp]; 3-Oxohexadecanoyl-[acp]; trans-Hexadec-2-enoyl-[acp]; Hexadecanoyl-[acp]; Octanoic acid; Tetradecanoic acid; (9Z)-Hexadecenoic acid; 3-Oxostearoyl-[acp]; (3R)-3-Hydroxyoctadecanoyl-[acyl-carrier protein]; (2E)-Octadecenoyl-[acp]; Hexadecenoyl-[acyl-carrier protein]; Long-chain acyl-[acyl-carrier protein]; n-7 Unsaturated acyl-[acyl-carrier protein]

Modules complete in this genome:
* beta-Oxidation, acyl-CoA synthesis (M00086)
* Fatty acid biosynthesis, initiation (M00082)
* Fatty acid biosynthesis, elongation (M00083)
* Fatty acid biosynthesis in mitochondria, animals (M00873)

Related pathways:
* Citrate cycle (TCA cycle); Fatty acid elongation; Fatty acid degradation; beta-Alanine metabolism; Glycerolipid metabolism; Glycerophospholipid metabolism; Pyruvate metabolism; Lipoic acid metabolism
